One subsystem of EMBL GEMs Streptomyces albus subsp albus NRRL F 4971, a genome-scale metabolic model of Streptomyces albus subsp albus NRRL F 4971: 6 reactions and 5 genes.
The model file names no subsystems; reactions are grouped by the subsystem or pathway that their identifiers have in BiGG, VMH, KEGG or MetaCyc, so a group may be only a fragment of its pathway.

reaction | equation | compartment | EC | gene rule | PMID
GLYCL 2 | CO2 + 5,10-Methylenetetrahydrofolate + NADH + Ammonium -> Glycine + NAD+ + 5,6,7,8-Tetrahydrofolate | cytosol | 2.1.2.10 | WP_030546479.1 | -
Carboxylic acid dissociation | CO2 + H2O <-> Carbonic acid | cytosol | - | WP_078843344.1 | -
Nitric oxide dioxygenase | NADH + 2 Nitric oxide + 2 O2 -> H+ + NAD+ + 2 Nitrate | cytosol | 1.14.12.17 | WP_030546876.1 | -
Ferredoxin-nitrate reductase | 2 H+ + Nitrate + 2 Reduced ferredoxin -> H2O + Nitrite + 2 Oxidized ferredoxin | cytosol | 1.7.7.2 | WP_078843286.1 | -
Nitric oxide dioxygenase | NADPH + 2 Nitric oxide + 2 O2 -> H+ + NADP+ + 2 Nitrate | cytosol | 1.14.12.17 | WP_030546876.1 | -
Nitric Oxide reductase (cytochrome b) periplasmic | Menaquinol 8 [cytosol] + 2 Nitric oxide [periplasm] -> Menaquinone 8 [cytosol] + H2O [periplasm] + Nitrous oxide [periplasm] | several | - | WP_078843836.1 | -

Subsystem: Nitrogen metabolism